Organism: Keratinibaculum paraultunense. Proteins placed by automatic annotation (unreviewed entries).

Member: glycine hydroxymethyltransferase (EC 2.1.2.1). Genes: glyA (EDD65_10547, A0A4V2UU76)
  (6R)-5,10-methylene-5,6,7,8-tetrahydrofolate + glycine + H2O = (6S)-5,6,7,8-tetrahydrofolate + L-serine [RHEA:15481]
Member: methylenetetrahydrofolate reductase (NADH) (EC 1.5.1.54); methylenetetrahydrofolate reductase [NAD(P)H] (EC 1.5.1.20). Genes: EDD65_1044 (A0A4R3KZH2)
  (6S)-5-methyl-5,6,7,8-tetrahydrofolate + NAD(+) = (6R)-5,10-methylene-5,6,7,8-tetrahydrofolate + NADH + H(+) [RHEA:19821]
Member: formate--tetrahydrofolate ligase (EC 6.3.4.3). Genes: fhs (EDD65_1019, A0A4R3L0J3)
  (6S)-5,6,7,8-tetrahydrofolate + formate + ATP = (6R)-10-formyltetrahydrofolate + ADP + phosphate [RHEA:20221]
Member: methenyltetrahydrofolate cyclohydrolase (EC 3.5.4.9); methylenetetrahydrofolate dehydrogenase (NADP(+)) (EC 1.5.1.5). Genes: folD (EDD65_102152, A0A4R3KYJ7)
  (6R)-5,10-methenyltetrahydrofolate + H2O = (6R)-10-formyltetrahydrofolate + H(+) [RHEA:23700]
  (6R)-5,10-methylene-5,6,7,8-tetrahydrofolate + NADP(+) = (6R)-5,10-methenyltetrahydrofolate + NADPH [RHEA:22812]

Pathway: tetrahydrofolate interconversion (one-carbon metabolism) in Keratinibaculum paraultunense.
